A KEGG organism pathway
Organism: Megasphaera hexanoica (Prokaryotes > Bacteria > other Bacillota > Megasphaera)
Projected from a reference pathway through KEGG orthologs, so not all of it need apply to this organism.

## Reaction sequence 1
(1) Acetyl-CoA <=> Acetyl phosphate. Acetyl-CoA + Orthophosphate <=> CoA + Acetyl phosphate (R00230, EC 2.3.1.8). Catalysed by phosphate acetyltransferase: ACT01_13325.
(2) Acetyl phosphate <=> Acetate. ATP + Acetate <=> ADP + Acetyl phosphate (R00315, EC 2.7.2.1). Catalysed by acetate kinase: ACT01_05435.

## Further reactions
  Taurine => 5-L-Glutamyl-taurine. (5-L-Glutamyl)-peptide + Taurine <=> Peptide + 5-L-Glutamyl-taurine (R01687, EC 2.3.2.2). Catalysed by gamma-glutamyltranspeptidase / glutathione hydrolase: ACT01_02910.
  L-Alanine <=> Pyruvate. L-Alanine + NAD+ + H2O <=> Pyruvate + Ammonia + NADH + H+ (R00396, EC 1.4.1.1). Catalysed by alanine dehydrogenase: ACT01_07165.

Name of this pathway: Taurine and hypotaurine metabolism - Megasphaera hexanoica
KEGG pathway mhw00430
Class: Metabolism > Metabolism of other amino acids

## Modules complete in this genome
  Phosphate acetyltransferase-acetate kinase pathway, acetyl-CoA => acetate (M00579)
